2572089.3 (emmamglass/Bacterial_Pathogens_GENRE_Database): Pyrimidine metabolism
Organism: TM7 phylum sp. oral taxon 952
38 reactions and 38 genes.
The model file names no subsystems; reactions are grouped by the subsystem or pathway that their identifiers have in BiGG, VMH, KEGG or MetaCyc, so a group may be only a fragment of its pathway.
The model names genes by KEGG entries, such as sox:TM7x_00345. These are probably homologs, not this organism's own genes.

- Phosphate → UDP in the cytosol. Polyribonucleotide:Phosphate Uridylyltransferase (EC 2.7.7.8), encoded by sox:TM7x_00345.
- Phosphate → CDP in the cytosol. Polyribonucleotide:Phosphate Cytidylyltransferase (EC 2.7.7.8), encoded by sox:TM7x_00345.
- ATP + CDP ⇌ CTP + ADP in the cytosol. ATP:CDP phosphotransferase (EC 2.7.4.6), encoded by sox:TM7x_00485.
- H2O + CTP + H+ ⇌ NH3 + UTP in the cytosol. CTP aminohydrolase (EC 3.5.4.13), encoded by sox:TM7x_02095.
- ATP + UDP ⇌ UTP + ADP in the cytosol. ATP:UDP phosphotransferase (EC 2.7.4.6), encoded by sox:TM7x_00485.
- CDP + trdrd ⇌ H2O + dCDP + trdox in the cytosol. 2'-Deoxycytidine diphosphate:oxidized-thioredoxin 2'-oxidoreductase (EC 1.17.4.1), encoded by sfc:Spiaf_0746 or sox:TM7x_00230 or sox:TM7x_00225.
- dCDP + ATP ⇌ dCTP + ADP in the cytosol. Dcdp Phosphotransferase (EC 2.7.4.6), encoded by sox:TM7x_00485.
- H2O + H+ + dCTP ⇌ NH3 + dUTP in the cytosol. Dctp Deaminase (EC 3.5.4.13), encoded by sox:TM7x_02095.
- dUDP + ATP ⇌ dUTP + ADP in the cytosol. Dudp Phosphotransferase (EC 2.7.4.6), encoded by sox:TM7x_00485.
- H2O + dUTP → PPi + 2 H+ + dUMP in the cytosol. Dutp Pyrophosphatase (EC 3.6.1.19, 3.6.1.23), encoded by sox:TM7x_01790 or sox:TM7x_01890.
- dUMP + 5-10-Methylenetetrahydrofolate → dTMP + Dihydrofolate in the cytosol. 5,10-Methylenetetrahydrofolate:dUMP C-methyltransferase (EC 2.1.1.45), encoded by sox:TM7x_02105.
- ATP + H+ + dTMP ⇌ ADP + dTDP in the cytosol. Thymidylate Kinase (EC 2.7.4.12, 2.7.4.13, 2.7.4.9), encoded by sox:TM7x_02085.
- dTDP + ATP ⇌ TTP + ADP in the cytosol. Dtdp Phosphotransferase (EC 2.7.4.6), encoded by sox:TM7x_00485.
- H2O + dTMP → Thymidine + Phosphate in the cytosol. 5'-nucleotidase (dTMP) (EC 3.1.3.35, 3.1.3.5), encoded by pri:PRIO_0585.
- dCMP + H2O + H+ ⇌ NH3 + dUMP in the cytosol. Dcmp Aminohydrolase (EC 3.5.4.12), encoded by agw:QT03_C0001G0820.
- ATP + H+ + dUMP ⇌ ADP + dUDP in the cytosol. ATP:dUMP phosphotransferase (EC 2.7.4.4, 2.7.4.9), encoded by sox:TM7x_02085.
- UDP + trdrd ⇌ H2O + dUDP + trdox in the cytosol. 2'-Deoxyuridine 5'-diphosphate:oxidized-thioredoxin (EC 1.17.4.1), encoded by sfc:Spiaf_0746 or sox:TM7x_00230 or sox:TM7x_00225.
- trdox + NADPH + H+ ⇌ trdrd + NADP in the cytosol. Thioredoxin Reductase (Nadph) (EC 1.6.4.5, 1.8.1.9), encoded by asoc:CB4_03538 or tsm:ASU32_13775 or sox:TM7x_02470.
- H2O + dUMP → Deoxyuridine + Phosphate in the cytosol. 5'-Nucleotidase (Dump) (EC 3.1.3.5), encoded by pri:PRIO_0585.
- dCTP + H2O → PPi + 2 H+ + dCMP in the cytosol. dCTP nucleotidohydrolase (EC 3.6.1.12, 3.6.1.65, 3.6.1.9), encoded by eba:ebA6173.
- H2O + dCMP → Deoxycytidine + Phosphate in the cytosol. 5'-Nucleotidase (Dcmp) (EC 3.1.3.-, 3.1.3.5), encoded by pri:PRIO_0585.
- H2O + dCDP → Phosphate + 2 H+ + dCMP in the cytosol. dCDP nucleotidohydrolase (EC 3.6.1.12, 3.6.1.6), encoded by eba:ebA6173.
- 2'-Deoxy-5-hydroxymethylcytidine-5'-diphosphate + ATP ⇌ 2'-Deoxy-5-hydroxymethylcytidine-5'-triphosphate + ADP in the cytosol. Atp:2'-Deoxy-5-Hydroxymethylcytidine-5'-Diphosphate Phosphotransferase (EC 2.7.4.6), encoded by sox:TM7x_00485.
- PPi → dCTP in the cytosol. Deoxycytidine Triphosphate:Dna Deoxynucleotidyltransferase (Dna-Directed) (EC 2.7.7.7), encoded by sti:Sthe_0940 or sox:TM7x_01595 or sox:TM7x_00010 or pvi:Cvib_0120 or gmo:NCTC11323_00937 or sox:TM7x_00300 or dbr:Deba_2415 or saf:SULAZ_1171 or psyc:DABAL43B_1014 or sox:TM7x_02350 or oho:Oweho_0559 or mesp:C1M53_11155 or sox:TM7x_01765 or sox:TM7x_00315.
- PPi → TTP in the cytosol. Deoxythymidine Triphosphate:Dna Deoxynucleotidyltransferase (Dna-Directed) (EC 2.7.7.7), encoded by sti:Sthe_0940 or sox:TM7x_01595 or sox:TM7x_00010 or pvi:Cvib_0120 or gmo:NCTC11323_00937 or sox:TM7x_00300 or dbr:Deba_2415 or saf:SULAZ_1171 or psyc:DABAL43B_1014 or sox:TM7x_02350 or oho:Oweho_0559 or mesp:C1M53_11155 or sox:TM7x_01765 or sox:TM7x_00315.
- H2CO3 + H2O + 2 ATP + L-Glutamine → Carbamoylphosphate + 2 ADP + Phosphate + L-Glutamate + 2 H+ in the cytosol. CARBPSYN-RXN (EC 6.3.5.5), encoded by haxi:HAALTHF_04080n.
- Orotidylic acid + PPi + H+ ⇌ Orotate + PRPP in the cytosol. OPRT (EC 2.4.2.10), encoded by bao:BAMF_1627.
- S-Dihydroorotate + Chinone ⇌ Quinol + Orotate in the cytosol. (S)-dihydroorotate:quinone oxidoreductase (EC 1.3.5.2), encoded by sox:TM7x_00650.
- NAD + S-Dihydroorotate ⇌ NADH + H+ + Orotate in the cytosol. (S)-Dihydroorotate:Nad+ Oxidoreductase (EC 1.3.1.14, 1.3.3.2), encoded by ape:APE_0260.1.
- PPi → UTP in the cytosol. UTP:RNA uridylyltransferase (EC 2.7.7.48, 2.7.7.52, 2.7.7.6), encoded by sox:TM7x_02075 or sox:TM7x_01820 or sox:TM7x_02070.
- PPi → CTP in the cytosol. Ctp:Rna Cytidylyltransferase (Dna-Directed) (EC 2.7.7.48, 2.7.7.6), encoded by sox:TM7x_02075 or sox:TM7x_01820 or sox:TM7x_02070.
- UppppU + H2O → UTP + H+ + UMP in the cytosol. P1,P4-Bis(5'-Uridyl)-Tetraphosphate Uridylohydrolase (EC 3.6.1.17), encoded by ccai:NAS2_1117.
- H2O + UMP → Uridine + Phosphate in the cytosol. Rxnqt-4150 (EC 3.1.3.5), encoded by pri:PRIO_0585.
- 2',3'-Cyclic UMP + H2O ⇌ 3'-UMP + H+ in the cytosol. 2',3'-Cyclic UMP 3'-nucleotidohydrolase (EC 3.1.4.16), encoded by pri:PRIO_0585.
- H2O + 3'-UMP → Phosphate + Uridine in the cytosol. 3'-nucleotidase (3'-UMP) (EC 3.1.3.6), encoded by pri:PRIO_0585.
- H2O + CMP → Cytidine + Phosphate in the cytosol. Cytidine-5'-Monophosphate Phosphohydrolase (EC 3.1.3.5, 3.1.3.91), encoded by pri:PRIO_0585.
- 2',3'-Cyclic CMP + H2O ⇌ 3'-CMP + H+ in the cytosol. 2',3'-Cyclic CMP 3'-nucleotidohydrolase (EC 3.1.4.16), encoded by pri:PRIO_0585.
- H2O + 3'-CMP → Phosphate + Cytidine in the cytosol. 3'-nucleotidase (3'-cMP) (EC 3.1.3.6), encoded by pri:PRIO_0585.

Genes: sox:TM7x_00345, sox:TM7x_00485, sti:Sthe_0940, sox:TM7x_01595, sox:TM7x_00010, pvi:Cvib_0120, gmo:NCTC11323_00937, sox:TM7x_00300, dbr:Deba_2415, saf:SULAZ_1171, psyc:DABAL43B_1014, sox:TM7x_02350, oho:Oweho_0559, mesp:C1M53_11155, sox:TM7x_01765, sox:TM7x_00315, sox:TM7x_02105, sox:TM7x_01790, sox:TM7x_01890, haxi:HAALTHF_04080n, sox:TM7x_02095, asoc:CB4_03538, tsm:ASU32_13775, sox:TM7x_02470, bao:BAMF_1627, sox:TM7x_02075, sox:TM7x_01820, sox:TM7x_02070, ccai:NAS2_1117, agw:QT03_C0001G0820, sox:TM7x_00650, sfc:Spiaf_0746, sox:TM7x_00230, sox:TM7x_00225, eba:ebA6173, sox:TM7x_02085, ape:APE_0260.1, pri:PRIO_0585